Glycolysis / Gluconeogenesis in Lactobacillus kullabergensis Biut2
Subsystem of EMBL GEMs Lactobacillus kullabergensis Biut2, a genome-scale metabolic model of Lactobacillus kullabergensis Biut2. It holds 16 reactions and 22 genes.
The model file names no subsystems; reactions are grouped by the subsystem or pathway that their identifiers have in BiGG, VMH, KEGG or MetaCyc, so a group may be only a fragment of its pathway.

1. Enolase (ENO), EC 4.2.1.11
   D-Glycerate 2-phosphate <-> H2O + Phosphoenolpyruvate  (cytosol)
   Genes: WP_045928191.1

2. Pyruvate kinase (PYK), EC 2.7.1.40
   ADP + H+ + Phosphoenolpyruvate -> ATP + Pyruvate  (cytosol)
   Genes: WP_045928042.1

3. L-lactate dehydrogenase (LDH_L), EC 1.1.1.27
   L-Lactate + NAD+ <-> H+ + NADH + Pyruvate  (cytosol)
   Genes: WP_045927542.1 or WP_045928153.1

4. Phosphoglycerate mutase (PGM), EC 5.4.2.12
   D-Glycerate 2-phosphate <-> 3-Phospho-D-glycerate  (cytosol)
   Genes: WP_034978190.1 or WP_045927318.1 or WP_045927464.1 or WP_045928009.1 or WP_052697096.1

5. Phosphoglycerate kinase (PGK), EC 2.7.2.3
   3-Phospho-D-glycerate + ATP <-> 3-Phospho-D-glyceroyl phosphate + ADP  (cytosol)
   Genes: WP_045927822.1

6. Glyceraldehyde-3-phosphate dehydrogenase (GAPD), EC 1.2.1.59
   Glyceraldehyde 3-phosphate + NAD+ + Phosphate <-> 3-Phospho-D-glyceroyl phosphate + H+ + NADH  (cytosol)
   Genes: WP_034977515.1

7. Fructose 6-phosphate aldolase (F6PA), EC 4.1.2
   D-Fructose 6-phosphate <-> Dihydroxyacetone + Glyceraldehyde 3-phosphate  (cytosol)

8. Fructose-bisphosphate aldolase (FBA), EC 4.1.2.13
   D-Fructose 1,6-bisphosphate <-> Dihydroxyacetone phosphate + Glyceraldehyde 3-phosphate  (cytosol)
   Genes: WP_045928345.1 or WP_045928351.1

9. Triose-phosphate isomerase (TPI), EC 5.3.1.1
   Dihydroxyacetone phosphate <-> Glyceraldehyde 3-phosphate  (cytosol)
   Genes: WP_045927316.1 or WP_045927822.1 or WP_045927823.1

10. Glucose-6-phosphate phosphatase (G6PP), EC 3.1.3.9
   D-Glucose 6-phosphate + H2O -> D-Glucose + Phosphate  (cytosol)
   Genes: WP_034979098.1 or WP_045927857.1

11. Hexokinase (D-glucose:ATP) (HEX1), EC 2.7.1.2
   ATP + D-Glucose -> ADP + D-Glucose 6-phosphate + H+  (cytosol)
   Genes: WP_045928216.1

12. Glucose-6-phosphate isomerase (PGI), EC 5.3.1.9
   D-Glucose 6-phosphate <-> D-Fructose 6-phosphate  (cytosol)
   Genes: WP_045927929.1

13. Phosphofructokinase (PFK), EC 2.7.1.11
   ATP + D-Fructose 6-phosphate -> ADP + D-Fructose 1,6-bisphosphate + H+  (cytosol)
   Genes: WP_045928041.1

14. Glycogen phosphorylase (GLCP)
   Glycogen + Phosphate -> D-Glucose 1-phosphate  (cytosol)

15. Glucose-1-phosphate adenylyltransferase (GLGC), EC 2.7.7.27
   ATP + D-Glucose 1-phosphate + H+ -> ADPglucose + Diphosphate  (cytosol)
   Genes: WP_045927754.1

16. Glycogen synthase (ADPGlc) (GLCS1), EC 2.4.1.21
   ADPglucose -> ADP + Glycogen + H+  (cytosol)
   Genes: WP_045927644.1

Genes: WP_045928191.1, WP_045928345.1, WP_045928351.1, WP_034979098.1, WP_045927857.1, WP_034977515.1, WP_045927644.1, WP_045927754.1, WP_045928216.1, WP_045927542.1, WP_045928153.1, WP_045928041.1, WP_045927929.1, WP_045927822.1, WP_034978190.1, WP_045927318.1, WP_045927464.1, WP_045928009.1, WP_052697096.1, WP_045928042.1, WP_045927316.1, WP_045927823.1